Pathway: Intestinal immune network for IgA production - Austrofundulus limnaeus (annual killifish)
KEGG pathway alim04672
Organism: Austrofundulus limnaeus (annual killifish) (Eukaryotes > Animals > Fishes > other Teleostei)
Genes are placed on KEGG's reference pathway by orthology. The organism may not use every step.
Class: Organismal Systems > Immune system

The intestine is the largest lymphoid tissue in the body. One striking feature of intestinal immunity is its ability to generate great amounts of noninflammatory immunoglobulin A (IgA) antibodies that serve as the first line of defense against microorganisms. The basic map of IgA production includes induction of mucosal B cells in the Peyer's patches, circulation through the bloodstream and homing to intestinal mucosa of IgA-commited plasma cells, and local antibody production for export across the intestinal membranes. Multiple cytokines, including TGF-{beta}, IL-10, IL-4, IL-5, and IL-6, are required to promote IgA class switching and terminal differentiation process of the B cells. Secreted IgA promotes immune exclusion by entrapping dietary antigens and microorganisms in the mucus and functions for neutralization of toxins and pathogenic microbes.

Interactions and regulation (reference wiring, genes placed by orthology):
- 106521483 [CD80] activates 106510835 [CD28] by binding.
- tnfsf13b/106515973 [TNFSF13B] activates tnfrsf13b by binding.
- cxcl12a/106521077 [CXCL12] binds cxcr4b/106522573 [CXCR4].
- ccl25b/ccl25a binds ccr9b/106526779 [CCR9].
- 106526304 [IGH]/106516944 [IGH] binds pigr/106515333 [PIGR].

Genes:
- 106521483: CD80 antigen [K05412]
- 106522071: MHC class II antigen [K06752]
- 106522078: MHC class II antigen [K06752]
- si:busm1-48c11.3 (106511878): MHC class II antigen [K06752]
- 106512063: MHC class II antigen [K06752]
- 106510835: CD28 antigen [K06470]
- il10 (106513303): interleukin-10 isoform X1 [K05443]
- tgfb1a (106529655): transforming growth factor beta-1-like [K13375]
- tnfsf13b (106523923): tumor necrosis factor ligand superfamily member 13B isoform X1 [K05476]
- 106515973: tumor necrosis factor ligand superfamily member 13B-like [K05476]
- tnfrsf13b (106527108): tumor necrosis factor receptor superfamily member 13B [K05150]
- 106526304: uncharacterized protein LOC106526304 [K06856]
- 106516944: uncharacterized protein LOC106516944 [K06856]
- aicda (106520455): single-stranded DNA cytosine deaminase [K10989; EC 3.5.4.38]
- cd40 (106531985): tumor necrosis factor receptor superfamily member 5 [K03160]
- 106525864: inducible T-cell co-stimulator ligand [K06710]
- ccr9b (106517490): C-C chemokine receptor type 9-like [K04184]
- 106526779: C-C chemokine receptor type 9-like [K04184]
- 106521077: C-X-C motif chemokine 5-like isoform X1 [K10031]
- cxcl12a (106524057): stromal cell-derived factor 1 isoform X1 [K10031]
- cxcr4b (106525767): C-X-C chemokine receptor type 4 [K04189]
- 106522573: LOW QUALITY PROTEIN: C-X-C chemokine receptor type 4-like [K04189]
- ccl25b (106521577): C-C motif chemokine 25-like [K13072]
- ccl25a (106516879): C-C motif chemokine 21c-like [K13072]
- map3k14a (106528348): mitogen-activated protein kinase kinase kinase 14-like [K04466; EC 2.7.11.25]
- map3k14b (106522002): mitogen-activated protein kinase kinase kinase 14 [K04466; EC 2.7.11.25]
- il15ra (106524596): interleukin-15 receptor subunit alpha [K05074]
- pigr (106514946): CMRF35-like molecule 5 [K13073]
- 106515333: uncharacterized protein LOC106515333 [K13073]

Compounds on the reference map, across all species:
Retinoate; 9-cis-Retinoic acid
